Glycine biosynthesis in Methyloceanibacter methanicus

Class: Amino-acid biosynthesis. Proteins placed by automatic annotation (unreviewed entries).

Sub-pathway: glycine from L-serine
Step 1 of 1: glycine hydroxymethyltransferase (EC 2.1.2.1). Genes: glyA (AUC68_07830, A0A1E3VZW6)
  (6R)-5,10-methylene-5,6,7,8-tetrahydrofolate + glycine + H2O = (6S)-5,6,7,8-tetrahydrofolate + L-serine [RHEA:15481]
